Organism: Juglans regia
Source: PlantRegMap
Method: promoter scan with the factor's binding motif, no further support

Genes with the motif in their promoter (59):
WALNUT_00016320, WALNUT_00000693, WALNUT_00012067, WALNUT_00026089, WALNUT_00006626, WALNUT_00000183, WALNUT_00014756, WALNUT_00001860, WALNUT_00001683, WALNUT_00030285, WALNUT_00002980, WALNUT_00002105, WALNUT_00005750, WALNUT_00017681, WALNUT_00003623, WALNUT_00020250, WALNUT_00003624, WALNUT_00018652, WALNUT_00003220, WALNUT_00003763, WALNUT_00000799, WALNUT_00003947, WALNUT_00020506, WALNUT_00001602, WALNUT_00031852,
WALNUT_00027474, WALNUT_00001791, WALNUT_00006401, WALNUT_00024153, WALNUT_00032076, WALNUT_00022333, WALNUT_00024087, WALNUT_00019438, WALNUT_00001274, WALNUT_00025014, WALNUT_00014684, WALNUT_00015427, WALNUT_00031476, WALNUT_00000708, WALNUT_00012398, WALNUT_00021435, WALNUT_00024999, WALNUT_00001405, WALNUT_00020746, WALNUT_00027148, WALNUT_00032350, WALNUT_00011981, WALNUT_00030437, WALNUT_00008565, WALNUT_00023544,
WALNUT_00026816, WALNUT_00012379, WALNUT_00011616, WALNUT_00016691, WALNUT_00008917, WALNUT_00002104, WALNUT_00011813, WALNUT_00029957, WALNUT_00014652

Regulon: WALNUT_00019905 targets
